Phosphatidylethanolamine biosynthesis in Vibrio thalassae

Class: Phospholipid metabolism. Proteins placed by automatic annotation (unreviewed entries).

Sub-pathway: phosphatidylethanolamine from CDP-diacylglycerol
Step 2 of 2: phosphatidylserine decarboxylase (EC 4.1.1.65). Genes: psd (VTH8203_01113, A0A240EH45)
  a 1,2-diacyl-sn-glycero-3-phospho-L-serine + H(+) = a 1,2-diacyl-sn-glycero-3-phosphoethanolamine + CO2 [RHEA:20828]
